One subsystem of Corynebacterium-Pseudopelargi (paromita98/RECONSTRUCTION-OF-GENOME-SCALE-METABOLIC-MODEL), a genome-scale metabolic model of Corynebacterium pseudopelargi: 4 reactions and 3 genes.

1. L-methionine methanethiol-lyase (deaminating;2-oxobutanoate-forming), EC 4.4.1.11
   H2O + L-Methionine → NH3 + MTTL + 2-Oxobutyrate  (cytosol)
   Genes: NZ_CP033898_1_1880594_1881892 or NZ_CP033898_1_538565_539707

2. Selenomethionine methanethiol-lyase (deaminating), EC 4.4.1.1, 4.2.1.15
   H2O + Selenomethionine ⇌ NH3 + 2-Oxobutyrate + Methaneselenol  (cytosol)
   Genes: NZ_CP033898_1_538592_539713

3. L-methionine methanethiol-lyase, EC 4.4.1.11
   L-Methionine ⇌ MTTL + 2-Aminobut-2-enoate  (cytosol)
   Genes: NZ_CP033898_1_1880594_1881892 or NZ_CP033898_1_538565_539707

4. 2-Aminobut-2-enoate aminohydrolase (spontaneous), EC 4.4.1.1, 4.2.1.15
   H2O + 2-Aminobut-2-enoate → NH3 + 2-Oxobutyrate  (cytosol)
   Genes: NZ_CP033898_1_538592_539713

Genes: NZ_CP033898_1_1880594_1881892, NZ_CP033898_1_538565_539707, NZ_CP033898_1_538592_539713

Subsystem: dimethyl sulfide biosynthesis from methionine